Organism: Erigeron canadensis
Source: MapMan bin assignment (PLAZA 5.0)

Genes assigned to this bin (1):
- ECA246G4467

MapMan bin: Vesicle trafficking > exocytic trafficking > Exocyst complex > component SEC6
Identifier: 22.5.1.4
Parent bin: Vesicle trafficking > exocytic trafficking > Exocyst complex
